Tetrahydrofolate interconversion in Renibacterium salmoninarum ATCC 33209

Class: One-carbon metabolism. Proteins placed by automatic annotation (unreviewed entries).

Member: glycine hydroxymethyltransferase (EC 2.1.2.1). Genes: glyA (RSal33209_0271, A9WM39), glyA (RSal33209_1724, A9WME7)
  (6R)-5,10-methylene-5,6,7,8-tetrahydrofolate + glycine + H2O = (6S)-5,6,7,8-tetrahydrofolate + L-serine [RHEA:15481]
Member: methylenetetrahydrofolate reductase (NADH) (EC 1.5.1.54); methylenetetrahydrofolate reductase [NAD(P)H] (EC 1.5.1.20). Genes: RSal33209_3453 (A9WVE1)
  (6S)-5-methyl-5,6,7,8-tetrahydrofolate + NAD(+) = (6R)-5,10-methylene-5,6,7,8-tetrahydrofolate + NADH + H(+) [RHEA:19821]
